Organism: Burkholderia territorii. Proteins placed by automatic annotation (unreviewed entries).

Member: glutathione gamma-glutamate hydrolase (EC 3.4.19.13); gamma-glutamyltransferase (EC 2.3.2.2). Genes: WT27_21000 (A0A119DV59), WT27_27320 (A0A125BSR8)
  glutathione + H2O = L-cysteinylglycine + L-glutamate [RHEA:28807]
  an N-terminal (5-L-glutamyl)-[peptide] + an alpha-amino acid = 5-L-glutamyl amino acid + an N-terminal L-alpha-aminoacyl-[peptide] [RHEA:23904]
  an S-substituted glutathione + H2O = an S-substituted L-cysteinylglycine + L-glutamate [RHEA:59468]
Member: glutathione gamma-glutamate hydrolase (EC 3.4.19.13); gamma-glutamyltransferase (EC 2.3.2.2). Genes: WT27_30785 (A0A106E8W1)
  glutathione + H2O = L-cysteinylglycine + L-glutamate [RHEA:28807]
  an S-substituted glutathione + H2O = an S-substituted L-cysteinylglycine + L-glutamate [RHEA:59468]
  an N-terminal (5-L-glutamyl)-[peptide] + an alpha-amino acid = 5-L-glutamyl amino acid + an N-terminal L-alpha-aminoacyl-[peptide] [RHEA:23904]

Pathway: glutathione metabolism (sulfur metabolism) in Burkholderia territorii.
